One subsystem of EMBL GEMs Hylemonella gracilis ATCC 19624, a genome-scale metabolic model of Hylemonella gracilis ATCC 19624: 9 reactions and 9 genes.
The model file names no subsystems; reactions are grouped by the subsystem or pathway that their identifiers have in BiGG, VMH, KEGG or MetaCyc, so a group may be only a fragment of its pathway.

- NADP+ + D-Serine <-> 2-Aminomalonate semialdehyde + H+ + NADPH in the cytosol. D-serine dehydrogenase, encoded by WP_006298302.1.
- NADP+ + L-Serine <-> 2-Aminomalonate semialdehyde + H+ + NADPH in the cytosol. L-serine dehydrogenase (EC 1.1.1.276), encoded by WP_006298302.1.
- ATP + (R)-Glycerate -> D-Glycerate 2-phosphate + ADP + H+ in the cytosol. Glycerate kinase (EC 2.7.1.31), encoded by WP_006297517.1.
- 3-Phospho-D-glycerate + NAD+ -> 3-Phosphohydroxypyruvate + H+ + NADH in the cytosol. Phosphoglycerate dehydrogenase (EC 1.1.1.95), encoded by WP_006297468.1 or WP_006299551.1.
- 3-Phosphohydroxypyruvate + L-Glutamate -> 2-Oxoglutarate + O-Phospho-L-serine in the cytosol. Phosphoserine transaminase (EC 2.6.1.52), encoded by WP_006297157.1.
- H2O + O-Phospho-L-serine -> Phosphate + L-Serine in the cytosol. Phosphoserine phosphatase (L-serine) (EC 3.1.3.3), encoded by WP_006296251.1 or WP_006298003.1.
- L-Serine + 5,6,7,8-Tetrahydrofolate <-> Glycine + H2O + 5,10-Methylenetetrahydrofolate in the cytosol. Glycine hydroxymethyltransferase, reversible (EC 2.1.2.1), encoded by WP_006297951.1.
- Acetyl-CoA + Glycine <-> L-2-Amino-3-oxobutanoate + CoA in the cytosol. Glycine C-acetyltransferase (EC 2.3.1.37), no gene assigned.
- L-Serine -> Ammonium + Pyruvate in the cytosol. L-serine deaminase (EC 4.3.1.19), encoded by WP_006298185.1.

Genes: WP_006298302.1, WP_006297951.1, WP_006297517.1, WP_006297468.1, WP_006299551.1, WP_006297157.1, WP_006296251.1, WP_006298003.1, WP_006298185.1

Subsystem: Glycine and Serine Metabolism